One subsystem of Gut microbiome atlas model msp_1272, a genome-scale metabolic model of unclassified Muribaculaceae (metagenomic species pangenome msp_1272): 13 reactions.
The model file names no subsystems; reactions are grouped by the subsystem or pathway that their identifiers have in BiGG, VMH, KEGG or MetaCyc, so a group may be only a fragment of its pathway.

- H2O + CELB -> 2 beta-D-Glucose in the cytosol. beta-D-Glucoside glucohydrolase (EC 3.2.1.21), no gene assigned.
- H2O + CELB -> 2 D-Glucose in the cytosol. 1,4-beta-D-Glucan glucohydrolase (EC 3.2.1.74, 3.2.1.21), no gene assigned.
- Maltose + Amylotriose <-> D-Glucose + Maltotetraose in the cytosol. Amylomaltase (maltotriose) (EC 2.4.1.25), no gene assigned.
- Maltose + Maltotetraose <-> D-Glucose + Maltopentaose in the cytosol. Amylomaltase (maltotetraose) (EC 2.4.1.25), no gene assigned.
- Maltose + Maltopentaose <-> D-Glucose + Maltohexaose in the cytosol. Amylomaltase (maltopentaose) (EC 2.4.1.25), no gene assigned.
- H2O + Trehalose 6-phosphate -> D-Glucose + D-glucose-6-phosphate in the cytosol. alpha,alpha-Trehalose-6-phosphate phosphoglucohydrolase (EC 3.2.1.122, 3.2.1.93), no gene assigned.
- beta-D-Glucose 1-phosphate <-> beta-D-Glucose 6-phosphate in the cytosol. beta-D-Glucose 1-phosphate 1,6-phosphomutase (EC 5.4.2.6), no gene assigned.
- Phosphate + H+ + Starch <-> Glucose-1-phosphate + Amylose in the cytosol. 1,4-alpha-D-Glucan:orthophosphate alpha-D-glucosyltransferase (EC 2.4.1.1), no gene assigned.
- ATP + Glucose-1-phosphate <-> PPi + ADPglucose in the cytosol. ATP:alpha-D-glucose-1-phosphate adenyltransferase (EC 2.7.7.27), no gene assigned.
- H2O + Cyclomaltodextrin -> Maltodextrin in the cytosol. Cyclomaltodextrin dextrin-hydrolase (decyclizing) (EC 3.2.1.54), no gene assigned.
- H2O + D-Glucoside -> D-Glucose + ROH in the cytosol. D-Glucoside glucohydrolase (EC 3.2.1.21), no gene assigned.
- Starch -> 4 D-Glucose + Maltose in the cytosol. 1,4-alpha-D-Glucan maltohydrolase (EC 3.2.1.2), no gene assigned.
- H2O + Maltose -> 2 D-Glucose in the cytosol. alpha-D-Glucoside glucohydrolase (EC 3.2.1.20), no gene assigned.

Subsystem: Starch and sucrose metabolism